# Cell cycle organisation > cell cycle control > regulation > MuvB/DREAM regulatory complexes > E2F-DP dimer

Organism: Aquilegia oxysepala
Source: MapMan bin assignment (PLAZA 5.0)

Cell cycle organisation > cell cycle control > regulation > MuvB/DREAM regulatory complexes > E2F-DP dimer > component E2F (3):
Aqoxy3G02873, Aqoxy4G02680, Aqoxy6G02305

Cell cycle organisation > cell cycle control > regulation > MuvB/DREAM regulatory complexes > E2F-DP dimer > component DPa/b (2):
Aqoxy1G01153, Aqoxy2G01751

Identifier: 13.1.2.1.4
Parent bin: Cell cycle organisation > cell cycle control > regulation > MuvB/DREAM regulatory complexes
Child terms with annotated genes: Cell cycle organisation > cell cycle control > regulation > MuvB/DREAM regulatory complexes > E2F-DP dimer > component E2F (3); Cell cycle organisation > cell cycle control > regulation > MuvB/DREAM regulatory complexes > E2F-DP dimer > component DPa/b (2)
